Organism: Sus scrofa

Ligands in cell-cell communication lists:
PTH (Parathyroid hormone): listed by ConnectomeDB2025; inferred from the human pair; PMID 12947048, 31594997, 9108031
PTH2: listed by ConnectomeDB2025; inferred from the human pair; PMID 11159842
PTHLH: listed by ConnectomeDB2025; inferred from the human pair; PMID 8702701, 9108031

Receptor: PTH1R
Protein name: Parathyroid hormone/parathyroid hormone-related peptide receptor